Pathway: Pentose and glucuronate interconversions - Chloroflexus aurantiacus
KEGG pathway cau00040
Organism: Chloroflexus aurantiacus (Prokaryotes > Bacteria > Chloroflexota > Chloroflexus)
Genes are placed on KEGG's reference pathway by orthology. The organism may not use every step.
Class: Metabolism > Carbohydrate metabolism

Reactions:
UDP-glucose <=> UDP-glucuronate. UDP-glucose + H2O + 2 NAD+ <=> UDP-glucuronate + 2 NADH + 2 H+ (R00286, EC 1.1.1.22). Catalysed by UDPglucose 6-dehydrogenase: Caur_2850.
L-Xylulose <=> L-Xylulose 1-phosphate. ATP + L-Xylulose <=> ADP + L-Xylulose 1-phosphate (R01902, EC 2.7.1.5). Catalysed by rhamnulokinase: Caur_2282.
2,5-Dioxopentanoate => 2-Oxoglutarate. 2,5-Dioxopentanoate + NAD+ + H2O <=> 2-Oxoglutarate + NADH + H+ (R11768, EC 1.2.1.-). Catalysed by alpha-ketoglutaric semialdehyde dehydrogenase: Caur_1767.
4-Deoxy-L-threo-hex-4-enopyranuronate <=> 5-Dehydro-4-deoxy-D-glucuronate (R13196, EC 4.2.99.25). Catalysed by unsaturated pyranuronate lyase: Caur_1323.
D-Ribulose 5-phosphate <=> D-Xylulose 5-phosphate (R01529, EC 5.1.3.1). Catalysed by ribulose-phosphate 3-epimerase: Caur_3197.
D-Ribulose 1-phosphate <=> Glycerone phosphate + Glycolaldehyde (R12696, EC 4.1.2.17). Catalysed by L-fuculose-phosphate aldolase: Caur_0590.
